L-kynurenine degradation in Flagellimonas lutimaris

Class: Amino-acid degradation. Proteins placed by automatic annotation (unreviewed entries).

Sub-pathway: L-alanine and anthranilate from L-kynurenine
Step 1 of 1: kynureninase (EC 3.7.1.3). Genes: kynU (D2V08_02275, A0A3A1NBN0)
  3-hydroxy-L-kynurenine + H2O = 3-hydroxyanthranilate + L-alanine + H(+) [RHEA:25143]
  L-kynurenine + H2O = anthranilate + L-alanine + H(+) [RHEA:16813]
